Central Metabolism in Flavobacterium degerlachei DSM 15718
Subsystem of EMBL GEMs Flavobacterium degerlachei DSM 15718, a genome-scale metabolic model of Flavobacterium degerlachei DSM 15718. It holds 5 reactions and 9 genes.
The model file names no subsystems; reactions are grouped by the subsystem or pathway that their identifiers have in BiGG, VMH, KEGG or MetaCyc, so a group may be only a fragment of its pathway.

1. Glycerol-3-phosphate dehydrogenase (FAD), EC 1.1.99.5
   FAD + Glycerol 3-phosphate -> Dihydroxyacetone phosphate + FADH2  (cytosol)
   Genes: WP_091432617.1

2. Gamma-hydroxybutyrate dehydrogenase (NADPH), EC 1.1.1.-, 1.1.1.
   H+ + NADPH + Succinic semialdehyde <-> Gamma-hydroxybutyrate + NADP+  (cytosol)
   Genes: WP_091430964.1

3. Inositol 2-dehydrogenase, EC 1.1.1.18
   Myo-Inositol + NAD+ -> H+ + NADH + 2-Inosose  (cytosol)
   Genes: WP_091430292.1

4. 3-oxoacid CoA-transferase (Succinyl-CoA: acetoacetate), EC 2.8.3.5
   Acetoacetate + Succinyl-CoA -> Acetoacetyl-CoA + Succinate  (cytosol)
   Genes: WP_091428571.1 or WP_091428574.1 or (WP_091428571.1 and WP_091431480.1)

5. Fumarate reductase / succinate dehydrogenase (irreversible) (periplasmic, membrane potential dissipating)
   Menaquinone 8 [cytosol] + Succinate [cytosol] + 2 H+ [periplasm] -> Fumarate [cytosol] + 2 H+ [cytosol] + Menaquinol 8 [cytosol]
   Genes: WP_091433813.1 and WP_091433815.1 and WP_091433817.1